cokagem C.okamuranus carotenoid curated: glycine betaine biosynthesis IV (from glycine)
Organism: Cladosiphon okamuranus
3 reactions and 2 genes.

1. dimethylglycine N-methyltransferase
   glycine + S-adenosyl-L-methionine => H+ + S-adenosyl-L-homocysteine + sarcosine  (cytosol)
   Genes: (g5813.t1) or (g10945.t1)

2. sarcosine N-methyltransferase
   S-adenosyl-L-methionine + sarcosine => H+ + S-adenosyl-L-homocysteine + N,N-dimethylglycine  (cytosol)
   Genes: (g5813.t1) or (g10945.t1)

3. dimethylglycine-betaine methyltransferase
   N,N-dimethylglycine + S-adenosyl-L-methionine => glycine betaine + S-adenosyl-L-homocysteine + H+  (cytosol)
   Genes: (g5813.t1) or (g10945.t1)

Genes: g5813.t1, g10945.t1